Central Metabolism in Streptosporangium subroseum CGMCC 4 2132
Subsystem of EMBL GEMs Streptosporangium subroseum CGMCC 4 2132, a genome-scale metabolic model of Streptosporangium subroseum CGMCC 4 2132. It holds 6 reactions and 10 genes.
The model file names no subsystems; reactions are grouped by the subsystem or pathway that their identifiers have in BiGG, VMH, KEGG or MetaCyc, so a group may be only a fragment of its pathway.

1. Gamma-hydroxybutyrate dehydrogenase (NADPH) (GHBDHy), EC 1.1.1.-, 1.1.1.
   H+ + NADPH + Succinic semialdehyde <=> Gamma-hydroxybutyrate + NADP+  (cytosol)
   Genes: WP_089210749.1

2. Isobutyryl-CoA mutase (IBTMr), EC 5.4.99.13
   Butanoyl-CoA <=> Isobutyryl-CoA  (cytosol)
   Genes: WP_089209372.1 and WP_089211186.1

3. Inositol 2-dehydrogenase (INS2D), EC 1.1.1.18
   Myo-Inositol + NAD+ => H+ + NADH + 2-Inosose  (cytosol)
   Genes: WP_089205296.1 or WP_089212023.1 or WP_089212352.1

4. 3-oxoacid CoA-transferase (Succinyl-CoA: acetoacetate) (OCOAT1), EC 2.8.3.5
   Acetoacetate + Succinyl-CoA => Acetoacetyl-CoA + Succinate  (cytosol)

5. Fumarate reductase / succinate dehydrogenase (irreversible) (periplasmic, membrane potential dissipating) (FRD2rpp)
   Menaquinone 8 [cytosol] + Succinate [cytosol] + 2 H+ [periplasm] => Fumarate [cytosol] + 2 H+ [cytosol] + Menaquinol 8 [cytosol]
   Genes: WP_089211808.1 and WP_089211809.1 and WP_089212320.1

6. Pyruvate,phosphate dikinase. (PPDK), EC 2.7.9.1
   ATP + Phosphate + Pyruvate => AMP + H+ + Phosphoenolpyruvate + Diphosphate  (cytosol)
   Genes: WP_089212130.1